Organism: Cohnella lupini. Proteins placed by automatic annotation (unreviewed entries).

Sub-pathway: 2-dehydro-3-deoxy-D-gluconate from pectin
Step 4 of 5: 5-dehydro-4-deoxy-D-glucuronate isomerase (EC 5.3.1.17). Genes: kduI (DFP95_111153, A0A3D9I642)
  5-dehydro-4-deoxy-D-glucuronate = 3-deoxy-D-glycero-2,5-hexodiulosonate [RHEA:23896]

Pathway: pectin degradation (glycan metabolism) in Cohnella lupini.
